Organism: Brachypodium distachyon
Source: MapMan bin assignment (PLAZA 5.0)

Bifunctional kinase and ribonuclease (1):
- LOC100833665 (serine/threonine-protein kinase/endoribonuclease IRE1)

Transcription factor (1):
- LOC100823661 (bZIP transcription factor 50)

Regulatory mediator (9):
- Bradi1g39097
- LOC100821439 (uncharacterized LOC100821439)
- LOC100822009 (uncharacterized LOC100822009)
- LOC100828948 (uncharacterized LOC100828948)
- LOC100831124 (uncharacterized LOC100831124)
- LOC100831757 (uncharacterized LOC100831757)
- LOC100835636 (uncharacterized LOC100835636)
- LOC100846036 (uncharacterized LOC100846036)
- LOC100846648 (uncharacterized LOC100846648)

MapMan bin: Multi-process regulation > UPR (Unfolded Protein Response) signalling > IRE1-bZIP60 pathway
Identifier: 27.11.1
Parent bin: Multi-process regulation > UPR (Unfolded Protein Response) signalling
Child terms with annotated genes: Multi-process regulation > UPR (Unfolded Protein Response) signalling > IRE1-bZIP60 pathway > bifunctional protein kinase and ribonuclease (IRE1) (1); Multi-process regulation > UPR (Unfolded Protein Response) signalling > IRE1-bZIP60 pathway > transcription factor (bZIP60) (1); Multi-process regulation > UPR (Unfolded Protein Response) signalling > IRE1-bZIP60 pathway > regulatory mediator (SVB) (9)
